Organism: Lentisphaera araneosa HTCC2155. Proteins placed by automatic annotation (unreviewed entries).

Sub-pathway: 7,8-diaminononanoate from 8-amino-7-oxononanoate (SAM route)
Step 1 of 1: adenosylmethionine--8-amino-7-oxononanoate transaminase (EC 2.6.1.62). Genes: bioA (LNTAR_13837, A6DH19)
  (8S)-8-amino-7-oxononanoate + S-adenosyl-L-methionine = S-adenosyl-4-methylsulfanyl-2-oxobutanoate + (7R,8S)-7,8-diammoniononanoate [RHEA:16861]

Sub-pathway: biotin from 7,8-diaminononanoate
Step 1 of 2: dethiobiotin synthase (EC 6.3.3.3). Genes: bioD (LNTAR_23564, A6DS40)
  (7R,8S)-7,8-diammoniononanoate + CO2 + ATP = (4R,5S)-dethiobiotin + ADP + phosphate + 3 H(+) [RHEA:15805]
Step 2 of 2: biotin synthase (EC 2.8.1.6). Genes: bioB (LNTAR_02372, A6DP84)
  (4R,5S)-dethiobiotin + (sulfur carrier)-SH + 2 reduced [2Fe-2S]-[ferredoxin] + 2 S-adenosyl-L-methionine = (sulfur carrier)-H + biotin + 2 5'-deoxyadenosine + 2 L-methionine + 2 oxidized [2Fe-2S]-[ferredoxin] [RHEA:22060]

Pathway: biotin biosynthesis (cofactor biosynthesis) in Lentisphaera araneosa HTCC2155.
